Lipid IV(A) biosynthesis in Marinobacter manganoxydans MnI7-9

Class: Glycolipid biosynthesis. Proteins placed by automatic annotation (unreviewed entries).

Sub-pathway: lipid IV(A) from (3R)-3-hydroxytetradecanoyl-[acyl-carrier-protein] and UDP-N-acetyl-alpha-D-glucosamine
Step 1 of 6: acyl-[acyl-carrier-protein]--UDP-N-acetylglucosamine O-acyltransferase (EC 2.3.1.129). Genes: lpxA (KYE_03355, G6YPK2)
  a (3R)-hydroxyacyl-[ACP] + UDP-N-acetyl-alpha-D-glucosamine = a UDP-3-O-[(3R)-3-hydroxyacyl]-N-acetyl-alpha-D-glucosamine + holo-[ACP] [RHEA:67812]
Step 2 of 6: UDP-3-O-acyl-N-acetylglucosamine deacetylase (EC 3.5.1.108). Genes: lpxC (KYE_18983, G6YXX6)
  a UDP-3-O-[(3R)-3-hydroxyacyl]-N-acetyl-alpha-D-glucosamine + H2O = a UDP-3-O-[(3R)-3-hydroxyacyl]-alpha-D-glucosamine + acetate [RHEA:67816]
Step 4 of 6: UDP-2,3-diacylglucosamine diphosphatase (EC 3.6.1.54). Genes: lpxH (KYE_15542, G6YW34)
  UDP-2-N,3-O-bis[(3R)-3-hydroxytetradecanoyl]-alpha-D-glucosamine + H2O = 2-N,3-O-bis[(3R)-3-hydroxytetradecanoyl]-alpha-D-glucosaminyl 1-phosphate + UMP + 2 H(+) [RHEA:25213]
Step 6 of 6: tetraacyldisaccharide 4'-kinase (EC 2.7.1.130). Genes: lpxK (KYE_00215, G6YMJ3)
  a lipid A disaccharide + ATP = a lipid IVA + ADP + H(+) [RHEA:67840]
